Pathway: Glutathione metabolism - Gloeothece citriformis
KEGG pathway cyc00480
Organism: Gloeothece citriformis (Prokaryotes > Bacteria > Cyanobacteriota > Gloeothece)
Derived from the reference map by orthology, which does not show that the pathway is active here.
Class: Metabolism > Metabolism of other amino acids

Reactions:
- gamma-L-Glutamyl-L-cysteine => Glutathione. ATP + gamma-L-Glutamyl-L-cysteine + Glycine <=> ADP + Orthophosphate + Glutathione (R00497, EC 6.3.2.3). Catalysed by glutathione synthase: PCC7424_3299.
- 5-Oxoproline => L-Glutamate. ATP + 5-Oxoproline + 2 H2O <=> ADP + Orthophosphate + L-Glutamate (R00251, EC 3.5.2.9). Catalysed by 5-oxoprolinase (ATP-hydrolysing): PCC7424_3529.
- NADPH + Glutathione disulfide => NADP+ + Glutathione. 2 Glutathione + NADP+ <=> Glutathione disulfide + NADPH + H+ (R00115, EC 1.8.1.7). Catalysed by glutathione reductase (NADPH): PCC7424_4332.
- Glutathione => Cys-Gly + L-Glutamate. Glutathione + H2O <=> Cys-Gly + L-Glutamate (R00494, EC 3.4.19.13). Catalysed by gamma-glutamyltranspeptidase / glutathione hydrolase: PCC7424_0910, PCC7424_3089, PCC7424_3168, PCC7424_3495.
- Cys-Gly => Glycine + L-Cysteine. Cys-Gly + H2O <=> L-Cysteine + Glycine (R00899, EC 3.4.11.1, 3.4.11.2). Catalysed by leucyl aminopeptidase: PCC7424_1781; aminopeptidase N: PCC7424_4277.
- Glutathione + L-Amino acid => (5-L-Glutamyl)-L-amino acid + Cys-Gly. Glutathione + L-Amino acid <=> Cys-Gly + (5-L-Glutamyl)-L-amino acid (R01262, EC 2.3.2.2). Catalysed by gamma-glutamyltranspeptidase / glutathione hydrolase: PCC7424_0910, PCC7424_3089, PCC7424_3168, PCC7424_3495.
- RX + Glutathione => R-S-Glutathione. RX + Glutathione <=> Halide + R-S-Glutathione (R03522, EC 2.5.1.18). Catalysed by glutathione S-transferase: PCC7424_0880, PCC7424_2347, PCC7424_3532, PCC7424_3947, PCC7424_4049.
- R-S-Glutathione => R-S-Cysteinylglycine + L-Glutamate. R-S-Glutathione + H2O <=> R-S-Cysteinylglycine + L-Glutamate (R03916, EC 2.3.2.2). Catalysed by gamma-glutamyltranspeptidase / glutathione hydrolase: PCC7424_0910, PCC7424_3089, PCC7424_3168, PCC7424_3495.
- R-S-Cysteinylglycine => S-Substituted L-cysteine + Glycine. R-S-Cysteinylglycine + H2O <=> S-Substituted L-cysteine + Glycine (R04951, EC 3.4.11.1, 3.4.11.2). Catalysed by leucyl aminopeptidase: PCC7424_1781; aminopeptidase N: PCC7424_4277.
- Glutathione => Glutathione disulfide. 2 Glutathione + ROOH <=> Glutathione disulfide + H2O + ROH (R12578, EC 1.11.1.27). Catalysed by glutathione-dependent peroxiredoxin: PCC7424_2508.
- NADP+ => NADPH. Isocitrate + NADP+ <=> 2-Oxoglutarate + CO2 + NADPH + H+ (R00267, EC 1.1.1.42). Catalysed by isocitrate dehydrogenase: PCC7424_0313.
- NADP+ => NADPH. 6-Phospho-D-gluconate + NADP+ <=> D-Ribulose 5-phosphate + CO2 + NADPH + H+ (R01528, EC 1.1.1.44). Catalysed by 6-phosphogluconate dehydrogenase: PCC7424_3297.
- NADP+ => NADPH. beta-D-Glucose 6-phosphate + NADP+ <=> D-Glucono-1,5-lactone 6-phosphate + NADPH + H+ (R02736, EC 1.1.1.363, 1.1.1.49). Catalysed by glucose-6-phosphate 1-dehydrogenase: PCC7424_1498.
- Putrescine => Spermidine. S-Adenosylmethioninamine + Putrescine <=> 5'-Methylthioadenosine + Spermidine (R01920, EC 2.5.1.16). Catalysed by spermidine synthase: PCC7424_4961.
- Cadaverine => Aminopropylcadaverine. S-Adenosylmethioninamine + Cadaverine <=> 5'-Methylthioadenosine + Aminopropylcadaverine (R08359, EC 2.5.1.16). Catalysed by spermidine synthase: PCC7424_4961.
